# Propanoate metabolism - Streptomyces carpaticus SCPM-O-B-9993
KEGG pathway scaf00640
Organism: Streptomyces carpaticus SCPM-O-B-9993 (Prokaryotes > Bacteria > Actinomycetota > Kitasatosporales)
Derived from the reference map by orthology, which does not show that the pathway is active here.
Only part of this genome's gene assignments is listed here.
Class: Metabolism > Carbohydrate metabolism

## Reactions
(2S,3R)-3-Hydroxybutane-1,2,3-tricarboxylate <=> Succinate. (2S,3R)-3-Hydroxybutane-1,2,3-tricarboxylate <=> Pyruvate + Succinate (R00409, EC 4.1.3.30). Catalysed by isocitrate/methylisocitrate lyase: aceA (N0X72_26730); methylisocitrate lyase: prpB (N0X72_21140).
Propanoyl-CoA <=> Propionyladenylate. Propionyladenylate + CoA <=> AMP + Propanoyl-CoA (R00926, EC 6.2.1.1). Catalysed by acetyl-CoA synthetase: acs (N0X72_13555).
Propionyladenylate <=> Propanoate. ATP + Propanoate <=> Diphosphate + Propionyladenylate (R01354, EC 6.2.1.1). Catalysed by acetyl-CoA synthetase: acs.
Thiamin diphosphate + 2-Oxobutanoate => 2-(alpha-Hydroxypropyl)thiamine diphosphate. 2-Oxobutanoate + Thiamin diphosphate <=> 2-(alpha-Hydroxypropyl)thiamine diphosphate + CO2 (R10996, EC 1.2.4.4). Catalysed by 2-oxoisovalerate dehydrogenase E1 component subunit alpha: pdhA (N0X72_15130), pdhA (N0X72_15225).
2-(alpha-Hydroxypropyl)thiamine diphosphate + Enzyme N6-(lipoyl)lysine <=> Enzyme N6-(S-propyldihydrolipoyl)lysine + Thiamin diphosphate (R10997, EC 1.2.4.4). Catalysed by 2-oxoisovalerate dehydrogenase E1 component subunit alpha: pdhA.
Enzyme N6-(dihydrolipoyl)lysine => Enzyme N6-(lipoyl)lysine. Enzyme N6-(dihydrolipoyl)lysine + NAD+ <=> Enzyme N6-(lipoyl)lysine + NADH + H+ (R07618, EC 1.8.1.4). Catalysed by dihydrolipoyl dehydrogenase: lpdA (N0X72_06800), lpdA (N0X72_13090).
beta-Alanine <=> 3-Oxopropanoate. beta-Alanine + 2-Oxoglutarate <=> 3-Oxopropanoate + L-Glutamate (R00908, EC 2.6.1.19). Catalysed by 4-aminobutyrate aminotransferase / (S)-3-amino-2-methylpropionate transaminase / 5-aminovalerate transaminase: gabT (N0X72_22825).
Succinate <=> Succinyl-CoA. ATP + Succinate + CoA <=> ADP + Orthophosphate + Succinyl-CoA (R00405, EC 6.2.1.5). Catalysed by succinyl-CoA synthetase alpha subunit: sucD (N0X72_18010); succinyl-CoA synthetase beta subunit: sucC (N0X72_18005).
